Organism: Rhodococcus tukisamuensis. Proteins placed by automatic annotation (unreviewed entries).

Sub-pathway: alpha-ribazole from 5,6-dimethylbenzimidazole
Step 1 of 2: nicotinate-nucleotide--dimethylbenzimidazole phosphoribosyltransferase (EC 2.4.2.21). Genes: cobT (SAMN05444580_113102, A0A1G7BNU1)
  5,6-dimethylbenzimidazole + nicotinate beta-D-ribonucleotide = alpha-ribazole 5'-phosphate + nicotinate + H(+) [RHEA:11196]

Pathway: alpha-ribazole biosynthesis (nucleoside biosynthesis) in Rhodococcus tukisamuensis.
